EMBL GEMs Lactobacillus amylophilus DSM 20533 JCM 1125: Transport, extracellular
Organism: Lactobacillus amylophilus DSM 20533 JCM 1125
31 reactions and 11 genes.
The model file names no subsystems; reactions are grouped by the subsystem or pathway that their identifiers have in BiGG, VMH, KEGG or MetaCyc, so a group may be only a fragment of its pathway.

reaction | equation | compartment | EC | gene rule | PMID
Acetaldehyde reversible transport | Acetaldehyde [extracellular space] ⇌ Acetaldehyde [cytosol] | several | - | none (spontaneous) | -
Acetate reversible transport via proton symport | Acetate [extracellular space] + H+ [extracellular space] ⇌ Acetate [cytosol] + H+ [cytosol] | several | - | - | -
L-asparate transport via proton symport (3 H) | L-Aspartate [extracellular space] + 3 H+ [extracellular space] → L-Aspartate [cytosol] + 3 H+ [cytosol] | several | - | - | -
Butyrate transport via proton symport, reversible | Butyrate (n-C4:0) [extracellular space] + H+ [extracellular space] ⇌ Butyrate (n-C4:0) [cytosol] + H+ [cytosol] | several | - | - | -
Benzoate transport (diffusion) | Benzoate [extracellular space] ⇌ Benzoate [cytosol] | several | - | none (spontaneous) | -
Choline transport via proton symport | Choline [extracellular space] + H+ [extracellular space] ⇌ Choline [cytosol] + H+ [cytosol] | several | - | - | -
CO2 transporter via diffusion | CO2 [extracellular space] ⇌ CO2 [cytosol] | several | - | none (spontaneous) | -
D lactate transport via proton symport | H+ [extracellular space] + D-Lactate [extracellular space] ⇌ H+ [cytosol] + D-Lactate [cytosol] | several | - | WP_056945921.1 | -
Deoxyribose transport via ABC system | ATP [cytosol] + H2O [cytosol] + Deoxyribose [extracellular space] → ADP [cytosol] + H+ [cytosol] + Phosphate [cytosol] + Deoxyribose [cytosol] | several | - | - | -
Ethanolamine transport via diffusion  extracellular | Ethanolamine [extracellular space] ⇌ Ethanolamine [cytosol] | several | - | - | -
Glyceraldehyde facilitated diffusion | D-Glyceraldehyde [extracellular space] ⇌ D-Glyceraldehyde [cytosol] | several | - | WP_054745795.1 | -
Glycerol transport via channel | Glycerol [cytosol] ⇌ Glycerol [extracellular space] | several | - | WP_054745795.1 or WP_056945818.1 | -
Guanine reversible transport via proton symport | Guanine [extracellular space] + H+ [extracellular space] → Guanine [cytosol] + H+ [cytosol] | several | - | WP_056945731.1 or WP_056947084.1 | -
H2O transport via diffusion | H2O [extracellular space] ⇌ H2O [cytosol] | several | - | none (spontaneous) | -
H2St | Hydrogen sulfide [extracellular space] ⇌ Hydrogen sulfide [cytosol] | several | - | none (spontaneous) | -
Hypoxanthine reversible transport via proton symport | H+ [extracellular space] + Hypoxanthine [extracellular space] → H+ [cytosol] + Hypoxanthine [cytosol] | several | - | WP_056945731.1 or WP_056947084.1 | -
Potassium reversible transport  via proton symport | H+ [extracellular space] + Potassium [extracellular space] → H+ [cytosol] + Potassium [cytosol] | several | - | WP_056946825.1 | -
Melibiose transport in via symport | H+ [extracellular space] + Melibiose [extracellular space] → H+ [cytosol] + Melibiose [cytosol] | several | - | - | -
Sodium proton antiporter  HNA is 11 | Sodium [cytosol] + H+ [extracellular space] → H+ [cytosol] + Sodium [extracellular space] | several | - | WP_056945991.1 | -
Ammonia reversible transport | Ammonium [extracellular space] ⇌ Ammonium [cytosol] | several | - | none (spontaneous) | -
O2 transport  diffusion | O2 [extracellular space] ⇌ O2 [cytosol] | several | - | none (spontaneous) | -
Orotic acid transport inout via proton symporter | H+ [extracellular space] + Orotate [extracellular space] → H+ [cytosol] + Orotate [cytosol] | several | - | - | -
Phosphate reversible transport via symport | H+ [extracellular space] + Phosphate [extracellular space] ⇌ H+ [cytosol] + Phosphate [cytosol] | several | - | WP_056946031.1 | -
Pantothenate sodium symporter | Sodium [extracellular space] + (R)-Pantothenate [extracellular space] ⇌ Sodium [cytosol] + (R)-Pantothenate [cytosol] | several | - | - | -
Putrescine/ornithine antiporter | Ornithine [cytosol] + Putrescine [extracellular space] ⇌ Putrescine [cytosol] + Ornithine [extracellular space] | several | - | WP_054746014.1 | -
L-serine via sodium symport | Sodium [extracellular space] + L-Serine [extracellular space] → Sodium [cytosol] + L-Serine [cytosol] | several | - | WP_056945806.1 | -
Spermidine transport out via proton antiport | Spermidine [cytosol] + H+ [extracellular space] → H+ [cytosol] + Spermidine [extracellular space] | several | - | WP_056946654.1 | -
L sorbose reversible transport | L Sorbose [extracellular space] ⇌ L Sorbose [cytosol] | several | - | - | -
Succinate transport via proton symport | H+ [extracellular space] + Succinate [extracellular space] ⇌ H+ [cytosol] + Succinate [cytosol] | several | - | - | -
L-threonine  via sodium symport | Sodium [extracellular space] + L-Threonine [extracellular space] → Sodium [cytosol] + L-Threonine [cytosol] | several | - | WP_056945806.1 | -
Urea transport via facilitate diffusion | Urea [extracellular space] ⇌ Urea [cytosol] | several | - | WP_054745795.1 | -